Hydrogen sulfide biosynthesis in Photobacterium swingsii

Class: Sulfur metabolism. Proteins placed by automatic annotation (unreviewed entries).

Sub-pathway: sulfite from sulfate
Step 1 of 3: sulfate adenylyltransferase (EC 2.7.7.4). Genes: cysD (C9I94_23715, A0A0J8V6N3), cysN (C9I94_23710, A0A0J8XUP4)
  sulfate + ATP + H(+) = adenosine 5'-phosphosulfate + diphosphate [RHEA:18133]
Step 2 of 3: adenylyl-sulfate kinase (EC 2.7.1.25). Genes: cysC (C9I94_23700, A0A0J8V782)
  adenosine 5'-phosphosulfate + ATP = 3'-phosphoadenylyl sulfate + ADP + H(+) [RHEA:24152]
Step 3 of 3: phosphoadenylyl-sulfate reductase (thioredoxin) (EC 1.8.4.8). Genes: cysH (C9I94_23755, A0A0J8V7C4)
  [thioredoxin]-disulfide + sulfite + adenosine 3',5'-bisphosphate + 2 H(+) = [thioredoxin]-dithiol + 3'-phosphoadenylyl sulfate [RHEA:11724]

Sub-pathway: hydrogen sulfide from sulfite (NADPH route)
Step 1 of 1: assimilatory sulfite reductase (NADPH) (EC 1.8.1.2). Genes: cysI (C9I94_23760, A0A0J8V769), cysJ (C9I94_23765, A0A2T3NS92)
  hydrogen sulfide + 3 NADP(+) + 3 H2O = sulfite + 3 NADPH + 4 H(+) [RHEA:13801]
